A KEGG organism pathway
Organism: Alcanivorax sp. ALC70 (Prokaryotes > Bacteria > other Gammaproteobacteria > Alcanivorax)
Genes are placed on KEGG's reference pathway by orthology. The organism may not use every step.

[Reactions]
- 1,2-Dichloroethane => 2-Chloroethanol. 1,2-Dichloroethane + H2O <=> 2-Chloroethanol + Hydrochloric acid (R05284, EC 3.8.1.5). Catalysed by haloalkane dehalogenase: dhaA (ASALC70_00179).
- Chloroacetic acid => Glycolate. Chloroacetic acid + H2O <=> Glycolate + Hydrochloric acid (R05287, EC 3.8.1.2). Catalysed by 2-haloacid dehalogenase: hdl_IVa (ASALC70_03609).
- trans-1,3-Dichloropropene => trans-3-Chloro-2-propene-1-ol. trans-1,3-Dichloropropene + H2O <=> trans-3-Chloro-2-propene-1-ol + Hydrochloric acid (R05367, EC 3.8.1.5). Catalysed by haloalkane dehalogenase: dhaA.
- trans-3-Chloro-2-propene-1-ol => trans-3-Chloroallyl aldehyde. trans-3-Chloro-2-propene-1-ol + NAD+ <=> trans-3-Chloroallyl aldehyde + NADH + H+ (R05233, EC 1.1.1.1). Catalysed by S-(hydroxymethyl)glutathione dehydrogenase / alcohol dehydrogenase: frmA (ASALC70_02120); alcohol dehydrogenase, propanol-preferring: ASALC70_03954.
- cis-1,3-Dichloropropene => cis-3-Chloro-2-propene-1-ol. cis-1,3-Dichloropropene + H2O <=> cis-3-Chloro-2-propene-1-ol + Hydrochloric acid (R05368, EC 3.8.1.5). Catalysed by haloalkane dehalogenase: dhaA.
- cis-3-Chloro-2-propene-1-ol => cis-3-Chloroallyl aldehyde. cis-3-Chloro-2-propene-1-ol + NAD+ <=> cis-3-Chloroallyl aldehyde + NADH + H+ (R05234, EC 1.1.1.1). Catalysed by S-(hydroxymethyl)glutathione dehydrogenase / alcohol dehydrogenase: frmA; alcohol dehydrogenase, propanol-preferring: ASALC70_03954.

[Compounds on the reference map, across all species]
CO2; Acetyl-CoA; Glyoxylate; Formate; Formaldehyde; Acetaldehyde; Glycolate; Oxalate; 3-Oxopropanoate; CO; Ethylene glycol; Acetylene; Dichloromethane; Ethylene; Ethylene oxide; trans-1,3-Dichloropropene; cis-1,3-Dichloropropene; trans-3-Chloro-2-propene-1-ol; cis-3-Chloro-2-propene-1-ol; trans-3-Chloroallyl aldehyde; trans-3-Chloroacrylic acid; cis-3-Chloroacrylic acid; 1,2-Dichloroethane; 2-Chloroethanol; Chloroacetaldehyde; Chloroacetic acid; Tetrachloroethene; Trichloroethene; trans-1,2-Dichloroethene; cis-1,2-Dichloroethene; Vinyl chloride; Trichloroethanol; TCE epoxide; Dichloroacetate; Trichloroacetate; Chloral; cis-3-Chloroallyl aldehyde; 1,1,1-Trichloroethane; 1,1-Dichloroethane; Chloroethane; Chloroethylene oxide; 2-Hydroxyethyl-CoM; 2-Chloro-2-hydroxyethyl-CoM

This pathway is Chloroalkane and chloroalkene degradation - Alcanivorax sp. ALC70.
KEGG pathway alca00625
Class: Metabolism > Xenobiotics biodegradation and metabolism

[Related pathways]
- Pyruvate metabolism; Glyoxylate and dicarboxylate metabolism; Methane metabolism
